# Aminobenzoate degradation - Chondrocystis sp. NIES-4102
KEGG pathway chon00627
Organism: Chondrocystis sp. NIES-4102 (Prokaryotes > Bacteria > Cyanobacteriota > Chondrocystis)
Projected from a reference pathway through KEGG orthologs, so not all of it need apply to this organism.
Class: Metabolism > Xenobiotics biodegradation and metabolism

Reactions:
Benzoyl phosphate => Benzoate. Benzoyl phosphate + H2O <=> Benzoate + Orthophosphate (R01421, EC 3.6.1.7). Catalysed by acylphosphatase: NIES4102_25050.
Phenol => 4-Hydroxybenzoate. 4-Hydroxybenzoate <=> Phenol + CO2 (R01238, EC 4.1.1.61). Catalysed by flavin prenyltransferase: NIES4102_36200.
Benzamide => Benzoate. Benzamide + H2O <=> Benzoate + Ammonia (R05590, EC 3.5.1.4). Catalysed by amidase: NIES4102_16490, amiE (NIES4102_39010).
